LPS lipid A biosynthesis in Capnocytophaga felis

Class: Bacterial outer membrane biogenesis. Proteins placed by automatic annotation (unreviewed entries).

Member: UDP-3-O-(3-hydroxymyristoyl)glucosamine N-acyltransferase (EC 2.3.1.191). Genes: lpxD (RCZ01_15880, A0A5M4BAW1)
  a UDP-3-O-[(3R)-3-hydroxyacyl]-alpha-D-glucosamine + a (3R)-hydroxyacyl-[ACP] = a UDP-2-N,3-O-bis[(3R)-3-hydroxyacyl]-alpha-D-glucosamine + holo-[ACP] + H(+) [RHEA:53836]
